Riboflavin biosynthesis in Caproicibacter fermentans

Class: Cofactor biosynthesis. Proteins placed by automatic annotation (unreviewed entries).

Sub-pathway: 2-hydroxy-3-oxobutyl phosphate from D-ribulose 5-phosphate
Step 1 of 1: 3,4-dihydroxy-2-butanone-4-phosphate synthase (EC 4.1.99.12); GTP cyclohydrolase II (EC 3.5.4.25). Genes: ribBA (CAFE_08520, A0A6N8HWG9)
  D-ribulose 5-phosphate = (2S)-2-hydroxy-3-oxobutyl phosphate + formate + H(+) [RHEA:18457]
  GTP + 4 H2O = 2,5-diamino-6-hydroxy-4-(5-phosphoribosylamino)-pyrimidine + formate + 2 phosphate + 3 H(+) [RHEA:23704]

Sub-pathway: 5-amino-6-(D-ribitylamino)uracil from GTP
Step 2 of 4: diaminohydroxyphosphoribosylaminopyrimidine deaminase (EC 3.5.4.26); 5-amino-6-(5-phosphoribosylamino)uracil reductase (EC 1.1.1.193). Genes: ribD (CAFE_08500, A0A6N8HWQ6)
  2,5-diamino-6-hydroxy-4-(5-phosphoribosylamino)-pyrimidine + H2O + H(+) = 5-amino-6-(5-phospho-D-ribosylamino)uracil + NH4(+) [RHEA:21868]
  5-amino-6-(5-phospho-D-ribitylamino)uracil + NADP(+) = 5-amino-6-(5-phospho-D-ribosylamino)uracil + NADPH + H(+) [RHEA:17845]

Sub-pathway: riboflavin from 2-hydroxy-3-oxobutyl phosphate and 5-amino-6-(D-ribitylamino)uracil
Step 1 of 2: 6,7-dimethyl-8-ribityllumazine synthase (EC 2.5.1.78). Genes: ribH (CAFE_08530, A0A6N8HX45)
  (2S)-2-hydroxy-3-oxobutyl phosphate + 5-amino-6-(D-ribitylamino)uracil = 6,7-dimethyl-8-(1-D-ribityl)lumazine + phosphate + 2 H2O + H(+) [RHEA:26152]
